Organism: Salibacterium qingdaonense. Proteins placed by automatic annotation (unreviewed entries).

Member: purine-nucleoside phosphorylase (EC 2.4.2.1). Genes: SAMN04488054_110109 (A0A1I4M8E2), SAMN04488054_110108 (A0A1I4M8Q3), SAMN04488054_11473 (A0A1I4MZU5), SAMN04488054_11472 (A0A1I4N0I5)
  a purine 2'-deoxy-D-ribonucleoside + phosphate = a purine nucleobase + 2-deoxy-alpha-D-ribose 1-phosphate [RHEA:36431]

Pathway: purine nucleoside salvage (purine metabolism) in Salibacterium qingdaonense.
